Organism: Spirosoma oryzae. Proteins placed by automatic annotation (unreviewed entries).

Sub-pathway: prephenate from chorismate
Step 1 of 1: chorismate mutase (EC 5.4.99.5); prephenate dehydratase (EC 4.2.1.51). Genes: CLV58_11172 (A0A2T0SUE9)
  chorismate = prephenate [RHEA:13897]
  prephenate + H(+) = 3-phenylpyruvate + CO2 + H2O [RHEA:21648]

Pathway: prephenate biosynthesis (metabolic intermediate biosynthesis) in Spirosoma oryzae.
